FMN biosynthesis in Oceanidesulfovibrio indonesiensis

Class: Cofactor biosynthesis. Proteins placed by automatic annotation (unreviewed entries).

Sub-pathway: FMN from riboflavin (ATP route)
Step 1 of 1: riboflavin kinase (EC 2.7.1.26); FAD synthase (EC 2.7.7.2). Genes: DPQ33_15290 (A0A7M3MCH5)
  riboflavin + ATP = FMN + ADP + H(+) [RHEA:14357]
  FMN + ATP + H(+) = FAD + diphosphate [RHEA:17237]
